Pathway: Oxidative phosphorylation - Enterobacter kobei ENHKU01
KEGG pathway eno00190
Organism: Enterobacter kobei ENHKU01 (Prokaryotes > Bacteria > Enterobacteria > Enterobacter)
Projected from a reference pathway through KEGG orthologs, so not all of it need apply to this organism.
Class: Metabolism > Energy metabolism

[Reactions]
  Succinate + Quinone => Fumarate + Hydroquinone. Quinone + Succinate <=> Hydroquinone + Fumarate (R02164, EC 1.3.5.1). Catalysed by succinate dehydrogenase flavoprotein subunit: sdhA (ECENHK_06605); succinate dehydrogenase iron-sulfur subunit: sdhB (ECENHK_06610); succinate dehydrogenase cytochrome b subunit: sdhC (ECENHK_06595); succinate dehydrogenase membrane anchor subunit: sdhD (ECENHK_06600); succinate dehydrogenase flavoprotein subunit: ECENHK_02005; succinate dehydrogenase iron-sulfur subunit: ECENHK_02000; succinate dehydrogenase subunit C: ECENHK_01995; succinate dehydrogenase subunit D: ECENHK_01990.
  Ubiquinone + NADH + H+ => Ubiquinol + NAD+. Ubiquinone + NADH + H+ + 4 H+ <=> Ubiquinol + NAD+ + 4 H+ (R11945, EC 7.1.1.2). Catalysed by NADH-quinone oxidoreductase subunit A: ECENHK_15480; NADH-quinone oxidoreductase subunit B: ECENHK_15475; NADH-quinone oxidoreductase subunit E: ECENHK_15465; NADH-quinone oxidoreductase subunit F: ECENHK_15460; NADH-quinone oxidoreductase subunit G: ECENHK_15455; NADH-quinone oxidoreductase subunit H: ECENHK_15450; NADH-quinone oxidoreductase subunit I: ECENHK_15445; NADH-quinone oxidoreductase subunit J: ECENHK_15440; NADH-quinone oxidoreductase subunit K: ECENHK_15435; NADH-quinone oxidoreductase subunit L: ECENHK_15430; NADH-quinone oxidoreductase subunit M: ECENHK_15425; NADH-quinone oxidoreductase subunit N: ECENHK_15420; NADH-quinone oxidoreductase subunit C/D: ECENHK_15470.

[Other genes on the map]
  ECENHK_00090: F-type H+-transporting ATPase subunit a [K02108]
  ECENHK_00095: F-type H+-transporting ATPase subunit c [K02110]
  ECENHK_00100: F-type H+-transporting ATPase subunit b [K02109]
  ECENHK_00105: F-type H+-transporting ATPase subunit delta [K02113]
  ECENHK_00110: F0F1 ATP synthase subunit alpha [K02111; EC 7.1.2.2, 7.2.2.1]
  ECENHK_00115: F-type H+-transporting ATPase subunit gamma [K02115]
  ECENHK_00120: F0F1 ATP synthase subunit beta [K02112; EC 7.1.2.2, 7.2.2.1]
  atpC (ECENHK_00125): F0F1 ATP synthase subunit epsilon [K02114]
  ECENHK_02345: inorganic pyrophosphatase [K01507; EC 3.6.1.1]
  ECENHK_05095: protoheme IX farnesyltransferase [K02257; EC 2.5.1.141]
  ECENHK_05100: cytochrome o ubiquinol oxidase subunit IV [K02300]
  ECENHK_05105: cytochrome o ubiquinol oxidase subunit III [K02299]
  ECENHK_05110: cytochrome o ubiquinol oxidase subunit I [K02298; EC 7.1.1.3]
  ECENHK_05115: cytochrome o ubiquinol oxidase subunit II [K02297; EC 7.1.1.3]
  ECENHK_06650: cytochrome d terminal oxidase subunit 1 [K00425; EC 7.1.1.7]
  ECENHK_06655: cytochrome d ubiquinol oxidase subunit 2 [K00426; EC 7.1.1.7]
  ECENHK_06660: cyd operon protein YbgT [K00424; EC 7.1.1.7]
  ECENHK_08655: FAD-dependent pyridine nucleotide-disulfide oxidoreductase [K03885; EC 1.6.5.9]
  ECENHK_10800: cytochrome d ubiquinol oxidase, subunit II [K00426; EC 7.1.1.7]
  ECENHK_10805: cytochrome bd-I oxidase subunit I [K00425; EC 7.1.1.7]
  ECENHK_11415: hypothetical protein [K22468; EC 2.7.4.34]
  ECENHK_11730: cytochrome d ubiquinol oxidase subunit 1 [K00425; EC 7.1.1.7]
  ECENHK_11735: cytochrome d ubiquinol oxidase, subunit II [K00426; EC 7.1.1.7]
  ECENHK_16270: polyphosphate kinase [K00937; EC 2.7.4.1]

[Compounds on the reference map, across all species]
H2O; ATP; NAD+; NADH; Oxygen; ADP; Orthophosphate; Diphosphate; Succinate; H+; Fumarate; Triphosphate

[Modules complete in this genome]
  Fumarate reductase, prokaryotes (M00150)
  Cytochrome bd ubiquinol oxidase (M00153)
  NADH:quinone oxidoreductase, prokaryotes (M00144)
  Succinate dehydrogenase, prokaryotes (M00149)
  Cytochrome o ubiquinol oxidase (M00417)
  F-type ATPase, prokaryotes and chloroplasts (M00157)
